Organism: Mycena chlorophos. Proteins placed by automatic annotation (unreviewed entries).

Member: gluconokinase (EC 2.7.1.12). Genes: HMN09_00687500 (A0A8H6SZW9), HMN09_00755400 (A0A8H6WB50)
  D-gluconate + ATP = 6-phospho-D-gluconate + ADP + H(+) [RHEA:19433]

Pathway: D-gluconate degradation (carbohydrate acid metabolism) in Mycena chlorophos.
